Path2Models BMID000000140474: Purine metabolism
Organism: Caldicellulosiruptor hydrothermalis (strain DSM 18901 / VKM B-2411 / 108)
78 reactions and 86 genes.
The model assigns no subsystems; reactions are grouped by the KEGG pathway of their KEGG reaction, so a group may be only a fragment of its pathway. Arrows are two-way because the pipeline did not curate directions.

1. ATP:pyruvate 2-O-phosphotransferase, EC 2.7.1.40
   pyruvate + ATP <-> H(+) + ADP + phosphoenolpyruvate  (intracellular)
   Genes: Calhy_1460 or MetaCyc_GHA8_1504_MONOMER
   KEGG R00200

2. GTP:pyruvate 2-O-phosphotransferase, EC 2.7.1.40
   H(+) + pyruvate + GTP <-> H(+) + GDP(2-) + phosphoenolpyruvate  (intracellular)
   Genes: Calhy_1460
   KEGG R00430

3. IMP:L-aspartate ligase (GDP-forming), EC 6.3.4.4
   H(+) + IMP(2-) + L-aspartate(1-) + GTP <-> 2 H(+) + GDP(2-) + N(6)-(1,2-dicarboxylatoethyl)-AMP(4-) + phosphate  (intracellular)
   Genes: Calhy_0025 or MetaCyc_GHA8_25_MONOMER
   KEGG R01135

4. N6-(1,2-dicarboxyethyl)AMP AMP-lyase (fumarate-forming), EC 4.3.2.2
   AMP + fumarate(2-) <-> N(6)-(1,2-dicarboxylatoethyl)-AMP(4-)  (intracellular)
   Genes: Calhy_1605 or MetaCyc_GHA8_1649_MONOMER
   KEGG R01083

5. ATP:GMP phosphotransferase, EC 2.7.4.8
   H(+) + GMP(3-) + ATP <-> GDP(2-) + ADP  (intracellular)
   Genes: Calhy_1701 or MetaCyc_GHA8_1745_MONOMER
   KEGG R00332

6. polyribonucleotide:phosphate guanylyltransferase, EC 2.7.7.8
   A 3'-phosphopolynucleotide + phosphate <-> GDP(2-) + A 3'-phosphopolynucleotide  (intracellular)
   Genes: Calhy_1679
   KEGG R00439

7. polyribonucleotide:phosphate adenylyltransferase, EC 2.7.7.8
   A 3'-phosphopolynucleotide + phosphate <-> A 3'-phosphopolynucleotide + ADP  (intracellular)
   Genes: Calhy_1679
   KEGG R00437

8. ATP:polynucleotide adenylyltransferase, EC 2.7.7.19, 2.7.7.48, 2.7.7.6
   ATP + A 3'-phosphopolynucleotide <-> diphosphate(3-) + A 3'-phosphopolynucleotide  (intracellular)
   Genes: Calhy_1031 or Calhy_1700 or Calhy_1882 or Calhy_1883
   KEGG R00435

9. GTP:RNA guanylyltransferase (DNA-directed), EC 2.7.7.48, 2.7.7.6
   A 3'-phosphopolynucleotide + GTP <-> diphosphate(3-) + A 3'-phosphopolynucleotide  (intracellular)
   Genes: Calhy_1031 or Calhy_1700 or Calhy_1882 or Calhy_1883
   KEGG R00441

10. 5-phosphoribosylamine:diphosphate phospho-alpha-D-ribosyltransferase (glutamate-amidating), EC 2.4.2.14
   H2O + L-glutamine zwitterion + 5-phosphoribosyl diphosphate <-> diphosphate(3-) + 5-phosphonato-D-ribosylaminium(1-) + L-glutamate  (intracellular)
   Genes: Calhy_1288 or MetaCyc_GHA8_1332_MONOMER
   KEGG R01072

11. Xanthosine-5'-phosphate:L-glutamine amido-ligase (AMP-forming), EC 6.3.4.1, 6.3.5.2
   H2O + 5'-xanthylate(2-) + ATP + L-glutamine zwitterion <-> 2 H(+) + diphosphate(3-) + GMP(3-) + AMP + L-glutamate  (intracellular)
   Genes: Calhy_1304 or MetaCyc_GHA8_1348_MONOMER
   KEGG R01231

12. 5'-Phosphoribosylformylglycinamide:L-glutamine amido-ligase (ADP-forming), EC 6.3.5.3
   H2O + ATP + L-glutamine zwitterion + N(2)-formyl-N(1)-(5-phospho-D-ribosyl)glycinamide(2-) <-> H(+) + 2-(Formamido)-N1-(5-prime-phosphoribosyl)acetamidine + ADP + L-glutamate + phosphate  (intracellular)
   Genes: Calhy_1285 or Calhy_1286 or Calhy_1287 or MetaCyc_GHA8_1329_MONOMER or MetaCyc_GHA8_1331_MONOMER or MetaCyc_GHA8_1330_MONOMER
   KEGG R04463

13. 2-(Formamido)-N1-(5-phosphoribosyl)acetamidine cyclo-ligase (ADP-forming), EC 6.3.3.1
   H(+) + ATP + 2-(Formamido)-N1-(5-prime-phosphoribosyl)acetamidine <-> H(+) + 5-amino-1-(5-phosphonato-D-ribosyl)imidazol-3-ium + ADP + phosphate  (intracellular)
   Genes: Calhy_1289 or MetaCyc_GHA8_1333_MONOMER
   KEGG R04208

14. 5-amino-1-(5-phospho-D-ribosyl)imidazole:carbon-dioxide ligase (ADP-forming), EC 6.3.4.18
   2 H(+) + 5-carboxylatoamino-1-(5-O-phosphonato-D-ribosyl)imidazole(3-) + ADP + phosphate <-> ATP + 5-amino-1-(5-phosphonato-D-ribosyl)imidazol-3-ium + bicarbonate  (intracellular)
   Genes: Calhy_1555 or MetaCyc_GHA8_1599_MONOMER
   KEGG R07404

15. 1-(5-phospho-D-ribosyl)-5-amino-4-imidazolecarboxylate carboxy-lyase, EC 4.1.1.21
   2 H(+) + 5-amino-1-(5-phosphonato-D-ribosyl)imidazole-4-carboxylate <-> CO(2) + 5-amino-1-(5-phosphonato-D-ribosyl)imidazol-3-ium  (intracellular)
   Genes: MetaCyc_GHA8_1599_MONOMER or MetaCyc_GHA8_1598_MONOMER
   KEGG R04209

16. ATP:carbamate phosphotransferase, EC 2.7.2.2
   2 H(+) + carbamoyl phosphate(2-) + ADP <-> CO(2) + NH4(+) + ATP  (intracellular)
   KEGG R00150

17. R04732, EC 4.1.1.-
   H(+) + CO(2) + 4-aminoimidazole <-> H(+) + 5-Amino-4-imidazole carboxylate  (intracellular)
   KEGG R04732

18. R04857, EC 3.5.3.-
   H(+) + H(+) + H2O + 4-ureido-5-imidazole carboxylate <-> CO(2) + NH4(+) + 5-Amino-4-imidazole carboxylate  (intracellular)
   KEGG R04857

19. Xanthosine-5'-phosphate:ammonia ligase (AMP-forming), EC 6.3.4.1, 6.3.5.2
   2 H(+) + diphosphate(3-) + GMP(3-) + AMP <-> NH4(+) + 5'-xanthylate(2-) + ATP  (intracellular)
   Genes: Calhy_1304 or MetaCyc_GHA8_1348_MONOMER
   KEGG R01230

20. Guanine aminohydrolase, EC 3.5.4.3
   H(+) + H2O + guanine <-> NH4(+) + 9H-xanthine  (intracellular)
   Genes: MetaCyc_GHA8_1852_MONOMER
   KEGG R01676

21. Xanthosine:orthophosphate ribosyltransferase, EC 2.4.2.-, 2.4.2.1
   9H-xanthine + alpha-D-ribose 1-phosphate(2-) <-> xanthosine + phosphate  (intracellular)
   Genes: Calhy_0974
   KEGG R02297

22. XMP:pyrophosphate phosphoribosyltransferase, EC 2.4.2.22, 2.4.2.8
   9H-xanthine + 5-phosphoribosyl diphosphate <-> diphosphate(3-) + 5'-xanthylate(2-)  (intracellular)
   Genes: Calhy_2015
   KEGG R02142

23. Deoxyadenosine 5'-triphosphate:DNA deoxynucleotidyltransferase (DNA-directed), EC 2.7.7.7
   diphosphate(3-) + DNA <-> dATP + DNA  (intracellular)
   Genes: Calhy_0002 or Calhy_0645 or Calhy_0864 or Calhy_0940 or Calhy_1295 or Calhy_1464 or Calhy_2154
   KEGG R00375

24. 2'-Deoxyadenosine 5'-triphosphate:oxydized-thioredoxin 2'-oxidoreductase, EC 1.17.4.2
   thioredoxin + ATP <-> thioredoxin disulfide + H2O + dATP  (intracellular)
   Genes: Calhy_2106
   KEGG R02014

25. dATP:pyruvate 2-O-phosphotransferase, EC 2.7.1.40
   pyruvate + dATP <-> H(+) + dADP + phosphoenolpyruvate  (intracellular)
   Genes: Calhy_1460
   KEGG R01138

26. ATP:dAMP phosphotransferase, EC 2.7.4.11, 2.7.4.3
   dADP + ADP <-> ATP + dAMP  (intracellular)
   Genes: Calhy_1023
   KEGG R01547

27. ATP:dADP phosphotransferase, EC 2.7.4.6
   ATP + dADP <-> dATP + ADP  (intracellular)
   Genes: Calhy_1460
   KEGG R01137

28. 2'-Deoxyadenosine 5'-diphosphate:oxidized-thioredoxin 2'-oxidoreductase, EC 1.17.4.1
   thioredoxin + ADP <-> thioredoxin disulfide + H2O + dADP  (intracellular)
   KEGG R02017

29. 2'-Deoxyguanosine 5'-triphosphate:oxydized-thioredoxin 2'-oxidoreductase, EC 1.17.4.2
   thioredoxin + GTP <-> thioredoxin disulfide + H2O + dGTP(3-)  (intracellular)
   Genes: Calhy_2106
   KEGG R02020

30. Deoxyguanosine 5'-triphosphate:DNA deoxynucleotidyltransferase (DNA-directed), EC 2.7.7.7
   diphosphate(3-) + DNA <-> dGTP(3-) + DNA  (intracellular)
   Genes: Calhy_0002 or Calhy_0645 or Calhy_0864 or Calhy_0940 or Calhy_1295 or Calhy_1464 or Calhy_2154
   KEGG R00376

31. dGTP triphosphohydrolase, EC 3.1.5.1
   H2O + dGTP(3-) <-> H(+) + triphosphate(4-) + 2'-deoxyguanosine  (intracellular)
   Genes: Calhy_1958 or MetaCyc_GHA8_2011_MONOMER
   KEGG R01856

32. Deoxyguanosine:orthophosphate ribosyltransferase, EC 2.4.2.1, 2.4.2.4
   guanine + 2-deoxy-alpha-D-ribose 1-phosphate(2-) <-> 2'-deoxyguanosine + phosphate  (intracellular)
   Genes: Calhy_0974
   KEGG R01969

33. 2'-Deoxyguanosine 5'-triphosphate diphosphohydrolase, EC 3.5.4.25, 3.6.1.-, 3.6.1.19, 3.6.1.23, 3.6.1.55, 3.6.1.56
   H2O + dGTP(3-) <-> H(+) + diphosphate(3-) + dGMP(2-)  (intracellular)
   Genes: Calhy_1847
   KEGG R01855

34. ATP:dGMP phosphotransferase, EC 2.7.4.12, 2.7.4.8
   dGDP + ADP <-> ATP + dGMP(2-)  (intracellular)
   Genes: Calhy_1701
   KEGG R02090

35. AMP:diphosphate phospho-D-ribosyltransferase, EC 2.4.2.7, 2.4.2.8
   adenine + 5-phosphoribosyl diphosphate <-> diphosphate(3-) + AMP  (intracellular)
   Genes: Calhy_0823 or MetaCyc_GHA8_846_MONOMER
   KEGG R00190

36. IMP:diphosphate phospho-D-ribosyltransferase, EC 2.4.2.8
   hypoxanthine + 5-phosphoribosyl diphosphate <-> diphosphate(3-) + IMP(2-)  (intracellular)
   Genes: Calhy_2015 or MetaCyc_GHA8_2068_MONOMER
   KEGG R01132

37. IMP:NAD+ oxidoreductase, EC 1.1.1.205
   H(+) + NADH(2-) + 5'-xanthylate(2-) <-> IMP(2-) + H2O + NAD(+)  (intracellular)
   Genes: Calhy_1113 or MetaCyc_GHA8_1146_MONOMER
   KEGG R01130

38. Inosine 5'-triphosphate pyrophosphohydrolase, EC 3.6.1.-, 3.6.1.19, 3.6.1.8
   H2O + ITP(3-) <-> H(+) + diphosphate(3-) + IMP(2-)  (intracellular)
   Genes: Calhy_1847 or MetaCyc_GHA8_1894_MONOMER
   KEGG R00720

39. IMP 1,2-hydrolase (decyclizing), EC 2.1.2.3, 3.5.4.10
   IMP(2-) + H2O <-> 5-formamido-1-(5-phospho-D-ribosyl)imidazole-4-carboxamide(2-)  (intracellular)
   Genes: Calhy_1291 or MetaCyc_GHA8_1335_MONOMER
   KEGG R01127

40. 10-Formyltetrahydrofolate:5'-phosphoribosyl-5-amino-4-imidazolecarboxamide formyltransferase, EC 2.1.2.3
   10-formyltetrahydrofolate(2-) + 5-amino-1-(5-phospho-D-ribosyl)imidazole-4-carboxamide(2-) <-> 5-formamido-1-(5-phospho-D-ribosyl)imidazole-4-carboxamide(2-) + (6S)-5,6,7,8-tetrahydrofolate  (intracellular)
   Genes: Calhy_1291 or Calhy_0555 or Calhy_1290 or MetaCyc_GHA8_1335_MONOMER
   KEGG R04560

41. 5-formaminoimidazole-4-carboxamide-1-beta-D-ribofuranosyl 5'-monophosphate synthetase, EC 6.3.4.-
   ATP + 5-amino-1-(5-phospho-D-ribosyl)imidazole-4-carboxamide(2-) + formate <-> 5-formamido-1-(5-phospho-D-ribosyl)imidazole-4-carboxamide(2-) + ADP + phosphate  (intracellular)
   Genes: Calhy_1291
   KEGG R06975

42. 10-Formyltetrahydrofolate:5'-phosphoribosylglycinamide formyltransferase, EC 2.1.2.2
   H(+) + N(2)-formyl-N(1)-(5-phospho-D-ribosyl)glycinamide(2-) + (6S)-5,6,7,8-tetrahydrofolate <-> 10-formyltetrahydrofolate(2-) + N(1)-(5-phospho-D-ribosyl)glycinamide(1-)  (intracellular)
   Genes: Calhy_1290 or Calhy_0555 or Calhy_1291 or MetaCyc_GHA8_1334_MONOMER
   KEGG R04325

43. 5-Phospho-D-ribosylamine:glycine ligase (ADP-forming), EC 6.3.4.13
   H(+) + N(1)-(5-phospho-D-ribosyl)glycinamide(1-) + ADP + phosphate <-> glycine + ATP + 5-phosphonato-D-ribosylaminium(1-)  (intracellular)
   Genes: Calhy_1292 or MetaCyc_GHA8_1336_MONOMER
   KEGG R04144

44. 5-Formiminotetrahydrofolate:glycine N-formiminotransferase, EC 2.1.2.4
   glycine + 5-formimidoyltetrahydrofolate(2-) <-> N-formimidoylglycine zwitterion + (6S)-5,6,7,8-tetrahydrofolate  (intracellular)
   Genes: MetaCyc_GHA8_1627_MONOMER
   KEGG R02729

45. 5'-Inosinate phosphoribohydrolase, EC 3.2.2.12
   hypoxanthine + D-ribose 5-phosphate <-> IMP(2-) + H2O  (intracellular)
   Genes: Calhy_2015
   KEGG R01128

46. GMP:diphosphate 5-phospho-alpha-D-ribosyltransferase, EC 2.4.2.22, 2.4.2.7, 2.4.2.8
   guanine + 5-phosphoribosyl diphosphate <-> diphosphate(3-) + GMP(3-)  (intracellular)
   Genes: Calhy_2015 or Calhy_0823 or MetaCyc_GHA8_2068_MONOMER
   KEGG R01229

47. GTP diphosphohydrolase (diphosphate-forming), EC 3.5.4.25, 3.6.1.19, 3.6.1.55, 3.6.1.8, 3.6.1.9
   H2O + GTP <-> H(+) + diphosphate(3-) + GMP(3-)  (intracellular)
   Genes: Calhy_1847
   KEGG R00426

48. ATP:sulfate adenylyltransferase, EC 2.7.7.4
   H(+) + ATP + sulfate <-> diphosphate(3-) + adenosine 5'-phosphosulfate  (intracellular)
   Genes: Calhy_1539 or Calhy_1540 or MetaCyc_GHA8_1583_MONOMER
   KEGG R00529

49. ATP:adenylylsulfate 3'-phosphotransferase, EC 2.7.1.25
   H(+) + 3'-phosphoadenosine-5'-phosphosulfate + ADP <-> adenosine 5'-phosphosulfate + ATP  (intracellular)
   Genes: Calhy_1539 or MetaCyc_GHA8_1583_MONOMER
   KEGG R00509

50. XTP pyrophosphohydrolase, EC 3.6.1.-, 3.6.1.19
   H(+) + diphosphate(3-) + 5'-xanthylate(2-) <-> XTP(3-) + H2O  (intracellular)
   Genes: Calhy_1847 or MetaCyc_GHA8_1894_MONOMER
   KEGG R02720

51. 2'-Deoxyinosine-5'-triphosphate pyrophosphohydrolase, EC 3.6.1.-, 3.6.1.19
   dITP + H2O <-> H(+) + diphosphate(3-) + dIMP  (intracellular)
   Genes: Calhy_1847 or MetaCyc_GHA8_1894_MONOMER
   KEGG R03531

52. 1-(5'-Phosphoribosyl)-5-amino-4-imidazolecarboxamide:pyrophosphate phosphoribosyltransferase, EC 2.4.2.7
   5-phosphoribosyl diphosphate + 5-amino-4-imidazolecarboxyamide <-> diphosphate(3-) + 5-amino-1-(5-phospho-D-ribosyl)imidazole-4-carboxamide(2-)  (intracellular)
   Genes: Calhy_0823
   KEGG R04378

53. 1-(5'-Phosphoribosyl)-5-amino-4-(N-succinocarboxamide)-imidazole AMP-lyase, EC 4.3.2.2
   (2S)-2-[5-amino-1-(5-O-phosphonato-beta-D-ribosyl)imidazole-4-carboxamido]succinate <-> 5-amino-1-(5-phospho-D-ribosyl)imidazole-4-carboxamide(2-) + fumarate(2-)  (intracellular)
   Genes: Calhy_1605 or MetaCyc_GHA8_1649_MONOMER
   KEGG R04559

54. guanosine-3',5'-bis(diphosphate) 3'-diphosphohydrolase, EC 3.1.7.2
   H(+) + guanosine 3',5'-bis(diphosphate) + H2O <-> diphosphate(3-) + GDP(2-)  (intracellular)
   Genes: MetaCyc_GHA8_847_MONOMER
   KEGG R00336

55. ATP:GDP phosphotransferase, EC 2.7.4.6, 2.7.4.8
   H(+) + GTP + ADP <-> ATP + GDP(2-)  (intracellular)
   Genes: Calhy_1460
   KEGG R00330

56. GTP phosphohydrolase, EC 3.6.1.15, 3.6.1.3, 3.6.1.5, 3.6.5.-, 3.6.5.1, 3.6.5.2, 3.6.5.3, 3.6.5.4, 3.6.5.5, 3.6.5.6, 3.6.5.n1
   H(+) + H2O + GTP <-> H(+) + GDP(2-) + phosphate  (intracellular)
   Genes: MetaCyc_GHA8_1484_MONOMER or MetaCyc_GHA8_1734_MONOMER or MetaCyc_GHA8_1991_MONOMER
   KEGG R00335

57. 2'-Deoxyguanosine 5'-diphosphate:oxidized-thioredoxin 2'-oxidoreductase, EC 1.17.4.1
   thioredoxin + GDP(2-) <-> thioredoxin disulfide + H2O + dGDP  (intracellular)
   KEGG R02019

58. dGTP:pyruvate 2-O-phosphotransferase, EC 2.7.1.40
   pyruvate + dGTP(3-) <-> H(+) + dGDP + phosphoenolpyruvate  (intracellular)
   Genes: Calhy_1460
   KEGG R01858

59. ATP:dGDP phosphotransferase, EC 2.7.4.6
   H(+) + ATP + dGDP <-> dGTP(3-) + ADP  (intracellular)
   Genes: Calhy_1460
   KEGG R01857

60. R02141, EC 3.5.2.-
   H(+) + 4-ureido-5-imidazole carboxylate <-> 9H-xanthine + H2O  (intracellular)
   KEGG R02141

61. ATP:D-ribose-5-phosphate diphosphotransferase, EC 2.7.6.1
   H(+) + AMP + 5-phosphoribosyl diphosphate <-> ATP + D-ribose 5-phosphate  (intracellular)
   Genes: Calhy_2020 or MetaCyc_GHA8_2073_MONOMER
   KEGG R01049

62. D-Ribose 1,5-phosphomutase, EC 5.4.2.2, 5.4.2.7
   alpha-D-ribose 1-phosphate(2-) <-> D-ribose 5-phosphate  (intracellular)
   Genes: Calhy_0973 or MetaCyc_GHA8_997_MONOMER
   KEGG R01057

63. ADP-ribose ribophosphohydrolase, EC 3.6.1.-, 3.6.1.13, 3.6.1.21, 3.6.1.53
   H2O + ADP-D-ribose <-> 2 H(+) + AMP + D-ribose 5-phosphate  (intracellular)
   Genes: Calhy_1384
   KEGG R01054

64. 1-(5-Phosphoribosyl)-5-amino-4-carboxyimidazole:L-aspartate ligase (ADP-forming), EC 6.3.2.6
   H(+) + (2S)-2-[5-amino-1-(5-O-phosphonato-beta-D-ribosyl)imidazole-4-carboxamido]succinate + ADP + phosphate <-> ATP + L-aspartate(1-) + 5-amino-1-(5-phosphonato-D-ribosyl)imidazole-4-carboxylate  (intracellular)
   Genes: Calhy_1284 or MetaCyc_GHA8_1328_MONOMER
   KEGG R04591

65. 5-carboxyamino-1-(5-phospho-D-ribosyl)imidazole carboxymutase, EC 5.4.99.18
   5-amino-1-(5-phosphonato-D-ribosyl)imidazole-4-carboxylate <-> 5-carboxylatoamino-1-(5-O-phosphonato-D-ribosyl)imidazole(3-)  (intracellular)
   Genes: Calhy_1554 or MetaCyc_GHA8_1598_MONOMER
   KEGG R07405

66. ATP:AMP phosphotransferase, EC 2.7.4.3
   AMP + ATP <-> 2 ADP  (intracellular)
   Genes: Calhy_1023 or MetaCyc_GHA8_1047_MONOMER
   KEGG R00127

67. Deoxyinosine:orthophosphate ribosyltransferase, EC 2.4.2.1, 2.4.2.4
   hypoxanthine + 2-deoxy-alpha-D-ribose 1-phosphate(2-) <-> phosphate + 2'-deoxyinosine  (intracellular)
   Genes: Calhy_0974
   KEGG R02748

68. Adenosine:phosphate alpha-D-ribosyltransferase, EC 2.4.2.1, 2.4.2.28
   adenosine + phosphate <-> adenine + alpha-D-ribose 1-phosphate(2-)  (intracellular)
   Genes: Calhy_0974
   KEGG R01561

69. Deoxyadenosine:orthophosphate ribosyltransferase, EC 2.4.2.1, 2.4.2.4
   adenine + 2-deoxy-alpha-D-ribose 1-phosphate(2-) <-> 2'-deoxyadenosine + phosphate  (intracellular)
   Genes: Calhy_0974
   KEGG R02557

70. Adenosine ribohydrolase, EC 3.2.2.1, 3.2.2.7, 3.2.2.8
   H2O + adenosine <-> adenine + beta-D-ribose  (intracellular)
   Genes: Calhy_0974
   KEGG R01245

71. inosine:phosphate alpha-D-ribosyltransferase, EC 2.4.2.1, 2.4.2.15, 2.4.2.44
   hypoxanthine + alpha-D-ribose 1-phosphate(2-) <-> inosine + phosphate  (intracellular)
   Genes: Calhy_0974
   KEGG R01863

72. guanosine:phosphate alpha-D-ribosyltransferase, EC 2.4.2.1, 2.4.2.15
   guanine + alpha-D-ribose 1-phosphate(2-) <-> guanosine + phosphate  (intracellular)
   Genes: Calhy_0974 or MetaCyc_GHA8_998_MONOMER
   KEGG R02147

73. guanosine 3'-diphosphate 5'-triphosphate 5'-phosphohydrolase, EC 3.6.1.11, 3.6.1.40
   2 H(+) + guanosine 3',5'-bis(diphosphate) + phosphate <-> H(+) + guanosine 3'-diphosphate 5'-triphosphate + H2O  (intracellular)
   Genes: Calhy_2416 or MetaCyc_GHA8_2478_MONOMER
   KEGG R03409

74. ATP:GTP 3'-diphosphotransferase, EC 2.7.6.5
   H(+) + AMP + guanosine 3'-diphosphate 5'-triphosphate <-> ATP + GTP  (intracellular)
   Genes: Calhy_0824 or MetaCyc_GHA8_847_MONOMER
   KEGG R00429

75. 2',3'-Cyclic GMP 3'-nucleotidohydrolase, EC 3.1.4.16
   H2O + 2',3'-cyclic GMP <-> H(+) + 3'-GMP  (intracellular)
   Genes: Calhy_1955
   KEGG R05135

76. 2',3'-Cyclic AMP 3'-nucleotidohydrolase, EC 3.1.4.16
   H2O + 2',3'-cyclic AMP <-> H(+) + 3'-AMP  (intracellular)
   Genes: Calhy_1955
   KEGG R03537

77. ATP:ADP phosphatransferase, EC 2.4.2.12, 2.7.4.6, 3.6.4.10
   ATP + ADP <-> ATP + ADP  (intracellular)
   Genes: Calhy_1460
   KEGG R00124

78. ATP phosphohydrolase, EC 3.6.3.6
   H2O + ATP <-> H(+) + ADP + phosphate  (intracellular)
   Genes: MetaCyc_GHA8_2067_MONOMER or MetaCyc_GHA8_285_MONOMER or MetaCyc_GHA8_529_MONOMER or MetaCyc_GHA8_602_MONOMER or MetaCyc_GHA8_2614_MONOMER or MetaCyc_GHA8_2624_MONOMER or MetaCyc_GHA8_1220_MONOMER or MetaCyc_GHA8_634_MONOMER
   KEGG R00086